Siroheme biosynthesis in Tateyamaria omphalii

Class: Porphyrin-containing compound metabolism. Proteins placed by automatic annotation (unreviewed entries).

Sub-pathway: sirohydrochlorin from precorrin-2
Step 1 of 1: precorrin-2 dehydrogenase (EC 1.3.1.76). Genes: BWR18_05575 (A0A1P8MT44), BWR18_12295 (A0A1P8MW87)
  precorrin-2 + NAD(+) = sirohydrochlorin + NADH + 2 H(+) [RHEA:15613]

Not placed at a step:
Other members. Genes: BWR18_10995 (A0A1P8MVN3)
